Pyruvate metabolism - Yersinia ruckeri YRB
KEGG pathway yru00620
Organism: Yersinia ruckeri YRB (Prokaryotes > Bacteria > Enterobacteria > Yersinia)
Genes are placed on KEGG's reference pathway by orthology. The organism may not use every step.
Class: Metabolism > Carbohydrate metabolism

## Pyruvate oxidation, pyruvate => acetyl-CoA (module M00307, complete in this genome)
1. Pyruvate + Thiamin diphosphate => 2-(alpha-Hydroxyethyl)thiamine diphosphate. Pyruvate + Thiamin diphosphate <=> 2-(alpha-Hydroxyethyl)thiamine diphosphate + CO2 (R00014, EC 1.2.4.1). Catalysed by pyruvate dehydrogenase E1 component: aceE (BD65_2580).
2. 2-(alpha-Hydroxyethyl)thiamine diphosphate + Enzyme N6-(lipoyl)lysine <=> [Dihydrolipoyllysine-residue acetyltransferase] S-acetyldihydrolipoyllysine + Thiamin diphosphate (R03270, EC 1.2.4.1). Catalysed by pyruvate dehydrogenase E1 component: aceE.
3. [Dihydrolipoyllysine-residue acetyltransferase] S-acetyldihydrolipoyllysine <=> Acetyl-CoA + Enzyme N6-(dihydrolipoyl)lysine. Acetyl-CoA + Enzyme N6-(dihydrolipoyl)lysine <=> CoA + [Dihydrolipoyllysine-residue acetyltransferase] S-acetyldihydrolipoyllysine (R02569, EC 2.3.1.12). Catalysed by pyruvate dehydrogenase E2 component (dihydrolipoyllysine-residue acetyltransferase): aceF (BD65_2581).
* Alternative to steps 1-3: Pyruvate => Acetyl-CoA. Pyruvate + CoA + NAD+ <=> Acetyl-CoA + CO2 + NADH + H+ (R00209, EC 1.2.1.104). Catalysed by pyruvate dehydrogenase E1 component: aceE; dihydrolipoyl dehydrogenase: BD65_1813, lpdA (BD65_2582); pyruvate dehydrogenase E2 component (dihydrolipoyllysine-residue acetyltransferase): aceF. Alternatively: 2 Reduced ferredoxin + Acetyl-CoA + CO2 + 2 H+ <=> 2 Oxidized ferredoxin + Pyruvate + CoA (R01196, EC 1.2.7.1). Catalysed by pyruvate-ferredoxin/flavodoxin oxidoreductase: nifJ (BD65_391). Alternatively: Pyruvate + CoA + Oxidized flavodoxin <=> Acetyl-CoA + CO2 + Reduced flavodoxin (R10866, EC 1.2.8.1). Catalysed by pyruvate-ferredoxin/flavodoxin oxidoreductase: nifJ.
4. Enzyme N6-(dihydrolipoyl)lysine <=> Enzyme N6-(lipoyl)lysine. Enzyme N6-(dihydrolipoyl)lysine + NAD+ <=> Enzyme N6-(lipoyl)lysine + NADH + H+ (R07618, EC 1.8.1.4). Catalysed by dihydrolipoyl dehydrogenase: BD65_1813, lpdA.

## Phosphate acetyltransferase-acetate kinase pathway, acetyl-CoA => acetate (module M00579, complete in this genome)
1. Acetyl-CoA <=> Acetyl phosphate. Acetyl-CoA + Orthophosphate <=> CoA + Acetyl phosphate (R00230, EC 2.3.1.8). Catalysed by phosphate acetyltransferase: pta (BD65_856).
2. Acetyl phosphate <=> Acetate. ATP + Acetate <=> ADP + Acetyl phosphate (R00315, EC 2.7.2.1). Catalysed by acetate kinase: ackA (BD65_855).

## CAM (Crassulacean acid metabolism), dark (module M00168, complete in this genome)
1. Phosphoenolpyruvate + CO2 => Oxaloacetate. Orthophosphate + Oxaloacetate <=> H2O + Phosphoenolpyruvate + CO2 (R00345, EC 4.1.1.31). Catalysed by phosphoenolpyruvate carboxylase: BD65_1827.
2. Oxaloacetate <=> (S)-Malate. (S)-Malate + NAD+ <=> Oxaloacetate + NADH + H+ (R00342, EC 1.1.1.37). Catalysed by malate dehydrogenase: mdh (BD65_2332).

## Further reactions
* (S)-Malate <=> Pyruvate + CO2. (S)-Malate + NADP+ <=> Pyruvate + CO2 + NADPH + H+ (R00216, EC 1.1.1.40). Catalysed by malate dehydrogenase (oxaloacetate-decarboxylating)(NADP+): BD65_966.
* Pyruvate <=> Phosphoenolpyruvate. ATP + Pyruvate + H2O <=> AMP + Phosphoenolpyruvate + Orthophosphate (R00199, EC 2.7.9.2). Catalysed by pyruvate, water dikinase: ppsA (BD65_464).
* Phosphoenolpyruvate => Pyruvate. ATP + Pyruvate <=> ADP + Phosphoenolpyruvate (R00200, EC 2.7.1.40). Catalysed by pyruvate kinase: pyk (BD65_190), pyk (BD65_451).
* Acetyl phosphate => Acetate. Acetyl phosphate + H2O <=> Acetate + Orthophosphate (R00317, EC 3.6.1.7). Catalysed by acylphosphatase: BD65_25.
* Acetyl-CoA + Formate <=> Pyruvate. Acetyl-CoA + Formate <=> CoA + Pyruvate (R00212, EC 2.3.1.54). Catalysed by formate C-acetyltransferase: pflB (BD65_1332), pflB (BD65_3237).
* Acetate <=> Acetyl adenylate. ATP + Acetate <=> Diphosphate + Acetyl adenylate (R00316, EC 6.2.1.1). Catalysed by acetyl-CoA synthetase: acs (BD65_2254).
* Acetyl adenylate <=> Acetyl-CoA. Acetyl adenylate + CoA <=> AMP + Acetyl-CoA (R00236, EC 6.2.1.1). Catalysed by acetyl-CoA synthetase: acs.
* Acetyl-CoA => (S)-Malate. (S)-Malate + CoA <=> Acetyl-CoA + H2O + Glyoxylate (R00472, EC 2.3.3.9). Catalysed by malate synthase: aceB (BD65_1624).
* (S)-Malate <=> Pyruvate. (S)-Malate + NAD+ <=> Pyruvate + CO2 + NADH + H+ (R00214, EC 1.1.1.38). Catalysed by malate dehydrogenase (oxaloacetate-decarboxylating): BD65_3147.
* Acetyl-CoA => Malonyl-CoA. ATP + Acetyl-CoA + HCO3- <=> ADP + Orthophosphate + Malonyl-CoA (R00742, EC 6.4.1.2). Catalysed by acetyl-CoA carboxylase, biotin carboxylase subunit: accC (BD65_1555); acetyl-CoA carboxylase carboxyl transferase subunit alpha: accA (BD65_1179); acetyl-CoA carboxylase carboxyl transferase subunit beta: accD (BD65_875); acetyl-CoA carboxylase biotin carboxyl carrier protein: accB (BD65_1554).
* Acetyl-CoA => alpha-Isopropylmalate. alpha-Isopropylmalate + CoA <=> Acetyl-CoA + 3-Methyl-2-oxobutanoic acid + H2O (R01213, EC 2.3.3.13). Catalysed by 2-isopropylmalate synthase: leuA (BD65_2540).
* Pyruvate <=> (R)-Lactate. (R)-Lactate + Quinone <=> Pyruvate + Hydroquinone (R11591, EC 1.1.5.12). Catalysed by D-lactate dehydrogenase (quinone): BD65_3097.
* (R)-Lactate <=> Pyruvate. (R)-Lactate + NAD+ <=> Pyruvate + NADH + H+ (R00704, EC 1.1.1.28). Catalysed by D-lactate dehydrogenase (quinone): BD65_3097; D-lactate dehydrogenase: BD65_386.
* Oxaloacetate <=> Phosphoenolpyruvate. ATP + Oxaloacetate <=> ADP + Phosphoenolpyruvate + CO2 (R00341, EC 4.1.1.49). Catalysed by phosphoenolpyruvate carboxykinase (ATP): pckA (BD65_2145).
* Phosphoenolpyruvate => Pyruvate. Nucleoside triphosphate + Pyruvate <=> NDP + Phosphoenolpyruvate (R02320, EC 2.7.1.40). Catalysed by pyruvate kinase: pyk.
* (S)-Malate <=> Fumarate. (S)-Malate <=> Fumarate + H2O (R01082, EC 4.2.1.2). Catalysed by fumarate hydratase, class I: fumA (BD65_2706); fumarate hydratase, class II: fumC (BD65_331).
* Fumarate => Succinate. Quinone + Succinate <=> Hydroquinone + Fumarate (R02164, EC 1.3.5.1). Catalysed by succinate dehydrogenase flavoprotein subunit: frdA (BD65_2279); succinate dehydrogenase iron-sulfur subunit: frdB (BD65_2278); succinate dehydrogenase subunit C: frdC (BD65_2277); succinate dehydrogenase subunit D: frdD (BD65_2276).
* (S)-Malate <=> Oxaloacetate. (S)-Malate + FAD <=> Oxaloacetate + FADH2 (R01257, EC 1.1.5.4). Catalysed by malate dehydrogenase (quinone): mqo (BD65_1129).
* (S)-Lactate => Pyruvate. (S)-Lactate + 2 Ferricytochrome c <=> Pyruvate + 2 Ferrocytochrome c + 2 H+ (R00196, EC 1.1.2.3). Catalysed by L-lactate dehydrogenase (cytochrome): lldD (BD65_1128).
* Acetaldehyde <=> Acetyl-CoA. Acetaldehyde + CoA + NAD+ <=> Acetyl-CoA + NADH + H+ (R00228, EC 1.2.1.10). Catalysed by acetaldehyde dehydrogenase / alcohol dehydrogenase: BD65_250.
* Ethanol <=> Acetaldehyde. Ethanol + NAD+ <=> Acetaldehyde + NADH + H+ (R00754, EC 1.1.1.1). Catalysed by S-(hydroxymethyl)glutathione dehydrogenase / alcohol dehydrogenase: BD65_3136; acetaldehyde dehydrogenase / alcohol dehydrogenase: BD65_250.
* (R)-S-Lactoylglutathione => (R)-Lactate. (R)-S-Lactoylglutathione + H2O <=> Glutathione + (R)-Lactate (R01736, EC 3.1.2.6). Catalysed by hydroxyacylglutathione hydrolase: gloB (BD65_2749), BD65_3262.
* (R)-Lactaldehyde <=> Methylglyoxal. (R)-Lactaldehyde + NAD+ <=> Methylglyoxal + NADH + H+ (R02527, EC 1.1.1.79). Catalysed by glyoxylate/hydroxypyruvate reductase: BD65_159.
* (R)-S-Lactoylglutathione <=> Methylglyoxal. (R)-S-Lactoylglutathione <=> Glutathione + Methylglyoxal (R02530, EC 4.4.1.5). Catalysed by lactoylglutathione lyase: gloA (BD65_436).

## Compounds on the reference map, across all species
Pyruvate; Acetyl-CoA; Acetate; Oxaloacetate; Succinate; Formate; Thiamin diphosphate; Phosphoenolpyruvate; Malonyl-CoA; Acetaldehyde; Fumarate; (S)-Malate; (S)-Lactate; Acetyl phosphate; (R)-Lactate; Acetoacetyl-CoA; (S)-Lactaldehyde; Ethanol; Methylglyoxal; (R)-Lactaldehyde; (R)-2-Hydroxybutane-1,2,4-tricarboxylate; (R)-2-Ethylmalate; alpha-Isopropylmalate; Acetylenedicarboxylate; (R)-S-Lactoylglutathione; 2-Hydroxyethylenedicarboxylate; 2-(alpha-Hydroxyethyl)thiamine diphosphate; Acetyl adenylate; 2-Propylmalate; Enzyme N6-(lipoyl)lysine; Enzyme N6-(dihydrolipoyl)lysine; [Dihydrolipoyllysine-residue acetyltransferase] S-acetyldihydrolipoyllysine

## Modules complete in this genome
* Phosphate acetyltransferase-acetate kinase pathway, acetyl-CoA => acetate (M00579)
* CAM (Crassulacean acid metabolism), dark (M00168)
* Pyruvate oxidation, pyruvate => acetyl-CoA (M00307)

## Related pathways
* Glycolysis / Gluconeogenesis; Citrate cycle (TCA cycle); Fatty acid biosynthesis; Alanine, aspartate and glutamate metabolism; Glycine, serine and threonine metabolism; Valine, leucine and isoleucine biosynthesis; Lysine biosynthesis; Glyoxylate and dicarboxylate metabolism; Propanoate metabolism; Butanoate metabolism; Nicotinate and nicotinamide metabolism
